A KEGG organism pathway
Organism: Drosophila persimilis (Eukaryotes > Animals > Insects > Diptera)
The steps and any description are KEGG's general ones. This genome's genes are matched to them by orthology.

Interactions and regulation (reference wiring, genes placed by orthology):
- Key: -> activation, -| inhibition, => induced expression, =| repressed expression, --- binding, -+- dissociation, ..> indirect effect, -/- lost interaction, ... state change.
- Ilp6 -> 6591473 [IGF1R]
- 6591473 [IGF1R] -> Ras85D
- Ras85D -> Pi3K92E/Pi3K21B
- Pi3K92E/Pi3K21B -> Phosphatidylinositol-3,4,5-trisphosphate
- Phosphatidylinositol-3,4,5-trisphosphate -> Akt
- Akt -> rut group (rut, Adcy2, Ac3, Adcy8, Ac13E)
- Akt -| foxo (phosphorylation)
- Akt -> Tor/raptor (phosphorylation)
- Akt -> AMPKalpha/alc/SNF4Agamma (indirect effect)
- rut group -> 3',5'-Cyclic AMP
- 3',5'-Cyclic AMP -> Pka-C2/Pka-C1/6595311 [PKA]
- Pka-C2/Pka-C1/6595311 [PKA] -| foxo (phosphorylation)
- foxo => Sod2; 113565973 [katE]/6593879 [katE]; Atg5
- AMPKalpha/alc/SNF4Agamma -| Tor/raptor
- Tor/raptor -> S6k (phosphorylation)
- chico -> Pi3K92E/Pi3K21B
- Ilp3 group (Ilp3, Ilp2, Ilp1, Ilp6, Ilp7, 6602817 [INS]) -> 6591473 [IGF1R]
- 6591473 [IGF1R] -> chico; Pi3K92E/Pi3K21B
- foxo => Sod2 group (Sod2, Sod1, Sod3, 6591329 [SOD1]); Hsc70-1 group (Hsc70-1, Hsc70-4, Hsc70-2, l(2)efl, 6588391 [HSPA1_6_8], 6587278 [HSPA1_6_8], 6594205 [HSPA1_6_8], 6598714 [HSPA1_6_8], 6598715 [HSPA1_6_8])
- Tor/raptor -| Thor
- Thor => Sod2 group; Hsc70-1 group
- Sirt1 -> foxo
- HDAC1/113566908 [HDAC1_2]/6604642 [HDAC1_2] -| Sirt1 (indirect effect)
- chico -> Pi3K92E
- Pi3K92E -> Phosphatidylinositol-3,4,5-trisphosphate
- S6k -| fkh
- fkh => Sod2; 113565973 [katE]/6593879 [katE]
- Ras85D -> ACXD group (ACXD, 6601251 [adenylate cyclase], 6602220 [adenylate cyclase], 6602219 [adenylate cyclase], 6602218 [adenylate cyclase])
- ACXD group -> 3',5'-Cyclic AMP

Genes:
- Ilp3 (6602822): probable insulin-like peptide 3 [K04526]
- Ilp2 (113566445): probable insulin-like peptide 2 [K04526]
- 6602817: probable insulin-like peptide 5 [K04526]
- Ilp1 (6602823): probable insulin-like peptide 1 [K04526]
- Ilp6 (6600159): probable insulin-like peptide 6 [K05459]
- 6591473: insulin-like receptor [K05087; EC 2.7.10.1]
- chico (6589676): insulin receptor substrate 1 isoform X1 [K16172]
- Ras85D (6592147): ras-like protein 1 [K07827]
- Pi3K92E (6598691): phosphatidylinositol 4,5-bisphosphate 3-kinase catalytic subunit delta isoform [K00922; EC 2.7.1.153]
- Pi3K21B (6593764): phosphatidylinositol 3-kinase regulatory subunit gamma [K02649]
- Akt (6594177): RAC serine/threonine-protein kinase [K04456; EC 2.7.11.1]
- rut (6598394): Ca(2+)/calmodulin-responsive adenylate cyclase isoform X1 [K08041; EC 4.6.1.1]
- Adcy2 (6599071): adenylate cyclase type 2 [K08042; EC 4.6.1.1]
- Ac3 (6593540): adenylate cyclase type 3 isoform X1 [K08043; EC 4.6.1.1]
- Adcy8 (6602992): adenylate cyclase type 8 [K08048; EC 4.6.1.1]
- Ac13E (6600185): adenylate cyclase type 9 isoform X1 [K08049; EC 4.6.1.1]
- 6595311: protein kinase DC1 [K04345; EC 2.7.11.11]
- Pka-C2 (6595310): protein kinase DC1 isoform X1 [K04345; EC 2.7.11.11]
- Pka-C1 (113565842): cAMP-dependent protein kinase catalytic subunit [K04345; EC 2.7.11.11]
- foxo (6588468): forkhead box protein O isoform X1 [K09408]
- Sod2 (6601586): superoxide dismutase [Mn], mitochondrial isoform X1 [K04564; EC 1.15.1.1]
- 113565973: catalase [K03781; EC 1.11.1.6]
- 6593879: catalase [K03781; EC 1.11.1.6]
- Atg5 (6597646): autophagy protein 5 [K08339]
- AMPKalpha (6596737): 5'-AMP-activated protein kinase catalytic subunit alpha-2 [K07198; EC 2.7.11.31]
- alc (6592854): 5'-AMP-activated protein kinase subunit beta-1 [K07199]
- SNF4Agamma (6594537): uncharacterized protein LOC6594537 isoform X1 [K07200]
- Tor (6602261): serine/threonine-protein kinase Tor isoform X2 [K07203; EC 2.7.11.1]
- raptor (113566507): regulatory-associated protein of mTOR [K07204]
- S6k (6602941): ribosomal protein S6 kinase beta-2 [K04688; EC 2.7.11.1]
- Sirt1 (6602244): NAD-dependent histone deacetylase sirtuin-1 [K11411; EC 2.3.1.286]
- Ilp7 (6599329): probable insulin-like peptide 7 [K19805]
- 6591329: superoxide dismutase [Cu-Zn], chloroplastic [K04565; EC 1.15.1.1]
- Sod1 (6599000): superoxide dismutase [Cu-Zn] [K04565; EC 1.15.1.1]
- Sod3 (6591052): extracellular superoxide dismutase [Cu-Zn] isoform X1 [K04565; EC 1.15.1.1]
- Thor (6589744): eukaryotic translation initiation factor 4E-binding protein 3 [K18644]
- 6588391: heat shock protein 68 [K03283]
- 6587278: heat shock protein 68 [K03283]
- Hsc70-1 (6602278): heat shock 70 kDa protein cognate 1 [K03283]
- 6594205: heat shock 70 kDa protein cognate 4 [K03283]
- Hsc70-4 (6594496): heat shock 70 kDa protein cognate 4 [K03283]
- 6598714: major heat shock 70 kDa protein Ba [K03283]
- Hsc70-2 (113564954): heat shock 70 kDa protein cognate 2 [K03283]
- 6598715: major heat shock 70 kDa protein Ba [K03283]
- l(2)efl (6592523): protein lethal(2)essential for life [K09542]
- HDAC1 (6604592): histone deacetylase Rpd3 isoform X1 [K06067; EC 3.5.1.98]
- 113566908: histone deacetylase Rpd3-like isoform X1 [K06067; EC 3.5.1.98]
- 6604642: histone deacetylase Rpd3 isoform X1 [K06067; EC 3.5.1.98]
- fkh (6587915): LOW QUALITY PROTEIN: protein fork head [K08035]
- ACXD (6601250): adenylyl cyclase X E isoform X1 [K01768; EC 4.6.1.1]
- 6601251: adenylyl cyclase X E [K01768; EC 4.6.1.1]
- 6602220: adenylyl cyclase X E [K01768; EC 4.6.1.1]
- 6602219: adenylyl cyclase X E [K01768; EC 4.6.1.1]
- 6602218: adenylyl cyclase X E [K01768; EC 4.6.1.1]

This pathway is Longevity regulating pathway - multiple species - Drosophila persimilis.
KEGG pathway dpe04213
Class: Organismal Systems > Aging

Aging is a complex process of accumulation of molecular, cellular, and organ damage, leading to loss of function and increased vulnerability to disease and death. Despite the complexity of aging, recent work has shown that dietary restriction (DR) and genetic down-regulation of nutrient-sensing pathways, namely IIS (insulin/insulin-like growth factor signalling) and TOR (target-of- rapamycin) can substantially increase healthy life span of laboratory model organisms. These nutrient signaling pathways are conserved in various organisms. In worms, flies, and mammals, DR reduces signalling through IIS/TOR pathways, deactivating the PI3K/Akt/TOR intracellular signalling cascade and consequently activating the antiaging FOXO family transcription factor(s). In yeast, the effects of DR on life- span extension are associated with reduced activities of the TOR/Sch9 and Ras/PKA pathways and require the serine-threonine kinase Rim15 and transcription factors Gis1 and Msn2/4. These transcription factors (FOXO, DAF-16, Gis1, and Msn2/4) transactivate genes involved in resistance to oxidative stress, energy metabolism, DNA damage repair, glucose metabolism, autophagy and protection of proteins by chaperones.
